Pantothenate/CoA biosynthesis in Candidatus Nitronauta litoralis

Genome GCA_015698285.1 (Other_Bacteria); 7 of 13 orthologous groups present.

- PanB, Ketopantoate hydroxymethyltransferase (COG0413; EC 2.1.2.11): G3M70_13335 (QPJ62807.1, 283 aa)
  (6R)-5,10-methylene-5,6,7,8-tetrahydrofolate + 3-methyl-2-oxobutanoate + H2O = 2-dehydropantoate + (6S)-5,6,7,8-tetrahydrofolate
- PanE, Ketopantoate reductase (COG1893; EC 1.1.1.169): G3M70_09140 (QPJ62027.1, 319 aa)
  (R)-pantoate + NADP(+) = 2-dehydropantoate + NADPH + H(+)
- PanD, Aspartate 1-decarboxylase (COG0853; EC 4.1.1.11): G3M70_13325 (QPJ62805.1, 130 aa)
  L-aspartate + H(+) = beta-alanine + CO2
- PanC, Pantothenate synthetase (pantoate--beta-alanine ligase, AMP-forming) (COG0414; EC 6.3.2.1): G3M70_13330 (QPJ62806.1, 288 aa)
  (R)-pantoate + beta-alanine + ATP = (R)-pantothenate + AMP + diphosphate + H(+)
- CoaBC, Phosphopantothenoylcysteine synthetase (COG0452; EC 4.1.1.36;EC 6.3.2.5): G3M70_13365 (QPJ62812.1, 401 aa)
  N-[(R)-4-phosphopantothenoyl]-L-cysteine + H(+) = (R)-4'-phosphopantetheine + CO2; (R)-4'-phosphopantothenate + L-cysteine + CTP = N-[(R)-4-phosphopantothenoyl]-L-cysteine + CMP + diphosphate + H(+)
- CoaD, Phosphopantetheine adenylyltransferase (COG0669; EC 2.7.7.3): G3M70_05450 (QPJ61362.1, 160 aa)
  (R)-4'-phosphopantetheine + ATP + H(+) = 3'-dephospho-CoA + diphosphate
- CoaE, Dephospho-CoA kinase (COG0237; EC 2.7.1.24): G3M70_16240 (QPJ63342.1, 205 aa)
  3'-dephospho-CoA + ATP = ADP + CoA + H(+)
Not found in this genome: GadA (COG0076), aPPS (COG1701), CoaA (COG1072), PanK (COG5146), PoK (COG1829), CAB4 (COG1019)
